N(7)-methylguanine-tRNA biosynthesis in Methylobacterium oryzihabitans

Class: tRNA modification. Proteins placed by automatic annotation (unreviewed entries).

Member: tRNA (guanine(46)-N(7))-methyltransferase (EC 2.1.1.33). Genes: trmB (EOE48_22475, A0A437NXG1)
  guanosine(46) in tRNA + S-adenosyl-L-methionine = N(7)-methylguanosine(46) in tRNA + S-adenosyl-L-homocysteine [RHEA:42708]
